Organism: Paracoccus zhejiangensis. Proteins placed by automatic annotation (unreviewed entries).

Sub-pathway: IMP from 5-formamido-1-(5-phospho-D-ribosyl)imidazole-4-carboxamide
Step 1 of 1: IMP cyclohydrolase (EC 3.5.4.10); phosphoribosylaminoimidazolecarboxamide formyltransferase (EC 2.1.2.3). Genes: purH (CX676_13050, A0A2H5F0A2)
  IMP + H2O = 5-formamido-1-(5-phospho-D-ribosyl)imidazole-4-carboxamide [RHEA:18445]
  (6R)-10-formyltetrahydrofolate + 5-amino-1-(5-phospho-beta-D-ribosyl)imidazole-4-carboxamide = 5-formamido-1-(5-phospho-D-ribosyl)imidazole-4-carboxamide + (6S)-5,6,7,8-tetrahydrofolate [RHEA:22192]

Sub-pathway: N(1)-(5-phospho-D-ribosyl)glycinamide from 5-phospho-alpha-D-ribose 1-diphosphate
Step 1 of 2: amidophosphoribosyltransferase (EC 2.4.2.14). Genes: purF (CX676_01600, A0A2H5F3H0)
  5-phospho-beta-D-ribosylamine + L-glutamate + diphosphate = 5-phospho-alpha-D-ribose 1-diphosphate + L-glutamine + H2O [RHEA:14905]
Step 2 of 2: phosphoribosylamine--glycine ligase (EC 6.3.4.13). Genes: purD (CX676_03900, A0A2H5EVV8)
  5-phospho-beta-D-ribosylamine + glycine + ATP = N(1)-(5-phospho-beta-D-ribosyl)glycinamide + ADP + phosphate + H(+) [RHEA:17453]

Sub-pathway: N(2)-formyl-N(1)-(5-phospho-D-ribosyl)glycinamide from N(1)-(5-phospho-D-ribosyl)glycinamide (10-formyl THF route)
Step 1 of 1: phosphoribosylglycinamide formyltransferase 1 (EC 2.1.2.2). Genes: purN (CX676_02010, A0A2H5EUW6)
  N(1)-(5-phospho-beta-D-ribosyl)glycinamide + (6R)-10-formyltetrahydrofolate = N(2)-formyl-N(1)-(5-phospho-beta-D-ribosyl)glycinamide + (6S)-5,6,7,8-tetrahydrofolate + H(+) [RHEA:15053]

Sub-pathway: 5-amino-1-(5-phospho-D-ribosyl)imidazole from N(2)-formyl-N(1)-(5-phospho-D-ribosyl)glycinamide
Step 1 of 2: phosphoribosylformylglycinamidine synthase (EC 6.3.5.3). Genes: purL (CX676_03010, A0A2H5EVC6), purS (CX676_09670, A0A2H5EYP1)
  N(2)-formyl-N(1)-(5-phospho-beta-D-ribosyl)glycinamide + L-glutamine + ATP + H2O = 2-formamido-N(1)-(5-O-phospho-beta-D-ribosyl)acetamidine + L-glutamate + ADP + phosphate + H(+) [RHEA:17129]
Step 1 of 2: phosphoribosylformylglycinamidine synthase (EC 6.3.5.3); glutaminase (EC 3.5.1.2). Genes: purQ (CX676_00055, A0A2H5ETW3)
  N(2)-formyl-N(1)-(5-phospho-beta-D-ribosyl)glycinamide + L-glutamine + ATP + H2O = 2-formamido-N(1)-(5-O-phospho-beta-D-ribosyl)acetamidine + L-glutamate + ADP + phosphate + H(+) [RHEA:17129]
  L-glutamine + H2O = L-glutamate + NH4(+) [RHEA:15889]
Step 2 of 2: phosphoribosylformylglycinamidine cyclo-ligase (EC 6.3.3.1). Genes: purM (CX676_02005, A0A2H5EUW1)
  2-formamido-N(1)-(5-O-phospho-beta-D-ribosyl)acetamidine + ATP = 5-amino-1-(5-phospho-beta-D-ribosyl)imidazole + ADP + phosphate + H(+) [RHEA:23032]

Sub-pathway: 5-amino-1-(5-phospho-D-ribosyl)imidazole-4-carboxylate from 5-amino-1-(5-phospho-D-ribosyl)imidazole (N5-CAIR route)
Step 1 of 2: 5-(carboxyamino)imidazole ribonucleotide synthase (EC 6.3.4.18). Genes: purK (CX676_02890, A0A2H5EVA9)
  5-amino-1-(5-phospho-beta-D-ribosyl)imidazole + hydrogencarbonate + ATP = 5-carboxyamino-1-(5-phospho-D-ribosyl)imidazole + ADP + phosphate + 2 H(+) [RHEA:19317]
Step 2 of 2: 5-(carboxyamino)imidazole ribonucleotide mutase (EC 5.4.99.18). Genes: purE (CX676_02885, A0A2H5F3M5)
  5-carboxyamino-1-(5-phospho-D-ribosyl)imidazole + H(+) = 5-amino-1-(5-phospho-D-ribosyl)imidazole-4-carboxylate [RHEA:13193]

Sub-pathway: 5-amino-1-(5-phospho-D-ribosyl)imidazole-4-carboxamide from 5-amino-1-(5-phospho-D-ribosyl)imidazole-4-carboxylate
Step 1 of 2: phosphoribosylaminoimidazolesuccinocarboxamide synthase (EC 6.3.2.6). Genes: purC (CX676_09675, A0A2H5EYL9)
  5-amino-1-(5-phospho-D-ribosyl)imidazole-4-carboxylate + L-aspartate + ATP = (2S)-2-[5-amino-1-(5-phospho-beta-D-ribosyl)imidazole-4-carboxamido]succinate + ADP + phosphate + 2 H(+) [RHEA:22628]
Step 2 of 2: adenylosuccinate lyase (EC 4.3.2.2). Genes: CX676_09330 (A0A2H5EYI6)
  (2S)-2-[5-amino-1-(5-phospho-beta-D-ribosyl)imidazole-4-carboxamido]succinate = 5-amino-1-(5-phospho-beta-D-ribosyl)imidazole-4-carboxamide + fumarate [RHEA:23920]
  N(6)-(1,2-dicarboxyethyl)-AMP = fumarate + AMP [RHEA:16853]

Sub-pathway: formate from 10-formyl-5,6,7,8-tetrahydrofolate
Step 1 of 1: formyltetrahydrofolate deformylase (EC 3.5.1.10). Genes: purU (CX676_05375, A0A2H5EWI8), purU (CX676_01835, A0A2H5F3I1)
  (6R)-10-formyltetrahydrofolate + H2O = (6S)-5,6,7,8-tetrahydrofolate + formate + H(+) [RHEA:19833]

Pathway: IMP biosynthesis via de novo pathway (purine metabolism) in Paracoccus zhejiangensis.
